Organism: Castanea mollissima
Source: PlantRegMap (part 2 of 2)

Genes with the motif in their promoter, continued:
g51573, g61563, g54819, g1747, augustus_masked-scaffold02255-abinit-gene-0.0, maker-scaffold36872-snap-gene-0.3, g33319, g13080, maker-scaffold00494-augustus-gene-0.38, maker-scaffold01921-snap-gene-0.29, g54710, g78148, g32339, augustus_masked-scaffold14148-abinit-gene-0.0, g74533, augustus_masked-scaffold37032-abinit-gene-0.0, maker-scaffold15531-snap-gene-0.4, g47413, g19989, g33807, g24325, augustus_masked-scaffold00150-abinit-gene-1.7, g38216, g44278, g33081,
g44415, g39344, g39530, augustus_masked-scaffold09305-abinit-gene-0.3, g3058, g14914, g25023, g30559, g13854, maker-scaffold00527-snap-gene-0.49, g6195, g33316, g56971, g16893, maker-scaffold02026-augustus-gene-0.20, maker-scaffold24211-augustus-gene-0.4, maker-scaffold04023-snap-gene-0.24, g63387, maker-scaffold06427-augustus-gene-0.16, maker-scaffold22139-augustus-gene-0.5, g43320, g5326, maker-scaffold07159-snap-gene-0.15, g10057, maker-scaffold18343-snap-gene-0.1,
g9304, g16491, maker-scaffold00999-augustus-gene-0.28, g3739, g9791, g42130, augustus_masked-scaffold04044-abinit-gene-0.5, maker-scaffold02230-augustus-gene-0.20, g5010, g59682, g62402, g55932, g4077, maker-scaffold00813-snap-gene-0.52, g25538, maker-scaffold02118-augustus-gene-0.36, maker-scaffold05146-augustus-gene-0.12, g48999, g2161, g40974, maker-scaffold01310-snap-gene-0.18, g63130, maker-scaffold01199-snap-gene-0.30, g50291, g77958,
g9307, g15530, g35592, g37385, maker-scaffold00513-augustus-gene-1.16, augustus_masked-scaffold01840-abinit-gene-0.12, g34646, maker-scaffold00483-augustus-gene-1.7, g33440, g36460, snap_masked-scaffold10666-abinit-gene-0.3, g5548, snap_masked-scaffold09712-abinit-gene-0.4, augustus_masked-scaffold01641-abinit-gene-0.1, g9933, maker-scaffold07225-augustus-gene-0.9, g10025, snap_masked-scaffold01226-abinit-gene-0.33, g5304, g62533, g69539, maker-scaffold06942-snap-gene-0.13, maker-scaffold02012-snap-gene-0.13, snap_masked-scaffold00719-abinit-gene-0.26, g9126,
g54268, g13741, g43329, maker-scaffold08587-augustus-gene-0.10, g24149, maker-scaffold07723-augustus-gene-0.7, g54769, augustus_masked-scaffold27925-abinit-gene-0.0, g42488, maker-scaffold08762-augustus-gene-0.7, g9520, g56651, maker-scaffold10073-augustus-gene-0.10, maker-scaffold02609-augustus-gene-0.20, augustus_masked-scaffold03409-abinit-gene-0.1, maker-scaffold27095-snap-gene-0.3, g18558, maker-scaffold00999-snap-gene-0.30, g18282, g28626, snap_masked-scaffold18521-abinit-gene-0.2, g44508, g32086, maker-scaffold16156-augustus-gene-0.6, g72877,
g58901, g43703, g58934, snap_masked-scaffold04377-abinit-gene-0.18, g10231, augustus_masked-scaffold12193-abinit-gene-0.1, g28925, g30499, maker-scaffold02154-augustus-gene-0.20, g38492, maker-scaffold40929-snap-gene-0.6, g43131, g25010, g28002, g10454, g63379, g13153, g54282, g57822, g62668, g42580, maker-scaffold00499-snap-gene-1.16, g25731, g2579, snap_masked-scaffold00315-abinit-gene-1.24,
maker-scaffold01377-snap-gene-0.34, g65103, g34846, g74884, g8862, maker-scaffold07888-snap-gene-0.13, g63497, g55532, g52151, maker-scaffold05797-snap-gene-0.8, maker-scaffold14398-augustus-gene-0.0, maker-scaffold03029-snap-gene-0.35, g36949, g60730, g25544, g74384, g25221, g23323, augustus_masked-scaffold01097-abinit-gene-0.4, snap_masked-scaffold00817-abinit-gene-0.32, g44168, g55525, g59484, g30363, snap_masked-scaffold17089-abinit-gene-0.2,
g75237, maker-scaffold01035-augustus-gene-0.32, snap_masked-scaffold00365-abinit-gene-0.17, g70196, augustus_masked-scaffold10489-abinit-gene-0.0, g54437, g53589, g32828, g35581, g22377, g24230, g67871, g6537, g39489, maker-scaffold00721-snap-gene-0.26, maker-scaffold05571-augustus-gene-0.22, g79311, augustus_masked-scaffold04783-abinit-gene-0.0, g2799, g63368, g16000, maker-scaffold02535-snap-gene-0.25, g51788, maker-scaffold01604-augustus-gene-0.31, maker-scaffold00915-augustus-gene-0.27,
g33336, g67585, g419, g23367, g42407, maker-scaffold10666-snap-gene-0.5, maker-scaffold02062-augustus-gene-0.31, g38359, g69734, g22177, maker-scaffold02459-snap-gene-0.23, g27469, g15423, snap_masked-scaffold19369-abinit-gene-0.3, maker-scaffold03652-augustus-gene-0.17, g59495, g34684, g38573, augustus_masked-scaffold01444-abinit-gene-0.4, augustus_masked-scaffold00996-abinit-gene-0.8, g51621, g56331, g9819, g62010, g25155,
maker-scaffold01199-augustus-gene-0.26, g72521, g12779, snap_masked-scaffold00427-abinit-gene-0.30, maker-scaffold06955-augustus-gene-0.10, g73601, maker-scaffold34514-snap-gene-0.0, maker-scaffold14467-augustus-gene-0.5, g48920, g29100, g60830, g20463, maker-scaffold04839-augustus-gene-0.14, g17501, g21177, augustus_masked-scaffold15878-abinit-gene-0.0, g28987, g20407, maker-scaffold00289-augustus-gene-0.30, maker-scaffold00293-snap-gene-0.41, maker-scaffold05180-augustus-gene-0.8, g18526, g5572, g49862, snap_masked-scaffold07897-abinit-gene-0.6,
g36184, augustus_masked-scaffold01852-abinit-gene-0.5, g48219, maker-scaffold15329-augustus-gene-0.4, g50032, maker-scaffold01793-augustus-gene-0.18, g56255, g32326, g38295, maker-scaffold03466-augustus-gene-0.15, maker-scaffold23222-snap-gene-0.4, g20077, maker-scaffold06828-snap-gene-0.7, g13880, g8461, maker-scaffold01459-snap-gene-0.19, g66944, g37102, maker-scaffold00851-augustus-gene-0.46, maker-scaffold11939-snap-gene-0.10, g3883, g13296, g50659, g77689, g63995,
g62199, g58431, g39189, g57597, g10029, g29072, g34697, g57091, g35468, g58240, g70165, g52464, maker-scaffold01468-snap-gene-0.45, g45092, maker-scaffold07316-snap-gene-0.17, g14120, maker-scaffold01276-augustus-gene-0.33, g1230, g31354, g37071, g13369, g77173, g72576, g38715, augustus_masked-scaffold39269-abinit-gene-0.0,
g28036, snap_masked-scaffold08561-abinit-gene-0.6, augustus_masked-scaffold07861-abinit-gene-0.2, g71872, maker-scaffold08763-augustus-gene-0.11, g53635, g78703, g27705, maker-scaffold09361-snap-gene-0.6, g60846, g65796, maker-scaffold03892-snap-gene-0.29, g35646, snap_masked-scaffold00289-abinit-gene-0.26, g47823, g15494, g63811, g14898, maker-scaffold03763-augustus-gene-0.19, maker-scaffold07098-snap-gene-0.18, g17887, g4029, maker-scaffold00033-snap-gene-1.45, g76014, g60219,
g18587, g16194, g62854, g43053, g8123, g21304, g14957, g73383, g49937, g37158, g31967, g2933, g50617, g78125, g44651, maker-scaffold10680-snap-gene-0.8, g30127, g62519, g47167, maker-scaffold03900-augustus-gene-0.11, g45496, g5442, g36001, g70813, g4725,
augustus_masked-scaffold13829-abinit-gene-0.0, g19053, g19176, g49917, maker-scaffold00796-augustus-gene-0.43, snap_masked-scaffold01226-abinit-gene-0.32, g1944, g17886, g29449, g18765, g42613, g25804, maker-scaffold05896-snap-gene-0.19, augustus_masked-scaffold09290-abinit-gene-0.0, augustus_masked-scaffold02747-abinit-gene-0.0, g9048, maker-scaffold00218-augustus-gene-0.34, augustus_masked-scaffold00599-abinit-gene-0.1, g30572, g4256, g41850, g21515, snap_masked-scaffold05808-abinit-gene-0.14, g18863, maker-scaffold03880-snap-gene-0.33,
augustus_masked-scaffold11061-abinit-gene-0.2, g48689, g47841, g74433, augustus_masked-scaffold12447-abinit-gene-0.0, g10716, g34847, g53875, g8368, g63804, g52793, snap_masked-scaffold30148-abinit-gene-0.2, maker-scaffold11006-snap-gene-0.10, snap_masked-scaffold04326-abinit-gene-0.10, maker-scaffold19249-snap-gene-0.4, g22498, g44806, g55927, augustus_masked-scaffold02895-abinit-gene-0.2, g61116, g67597, g3498, g19763, maker-scaffold01552-augustus-gene-0.32, g33577,
g35558, g21146, g51001, g11613, maker-scaffold06749-snap-gene-0.19, maker-scaffold00475-augustus-gene-1.16, g34252, augustus_masked-scaffold00727-abinit-gene-0.0, g12289, g64702, g36841, augustus_masked-scaffold06872-abinit-gene-0.1, g12980, maker-scaffold02222-augustus-gene-0.13, g15557, g1673, g25446, g19803, snap_masked-scaffold11965-abinit-gene-0.4, g54172, g67231, g18568, maker-scaffold00472-augustus-gene-0.28, g9554, augustus_masked-scaffold05468-abinit-gene-0.0,
g42796, g22626, g14526, maker-scaffold13384-augustus-gene-0.12, g66954, maker-scaffold02890-augustus-gene-0.17, maker-scaffold17229-snap-gene-0.6, g4729, augustus_masked-scaffold22976-abinit-gene-0.0, g42932, g17387, g40151, maker-scaffold08943-snap-gene-0.16, g14757, g23578, snap_masked-scaffold03401-abinit-gene-0.17, g55275, augustus_masked-scaffold13823-abinit-gene-0.2, maker-scaffold01210-snap-gene-0.42, maker-scaffold05894-snap-gene-0.11, maker-scaffold05524-augustus-gene-0.20, g44128, g53850, maker-scaffold13618-snap-gene-0.4, g26122,
g988, g33735, g56915, augustus_masked-scaffold11026-abinit-gene-0.1, g69578, maker-scaffold00303-augustus-gene-0.45, g67241, snap_masked-scaffold01272-abinit-gene-0.30, snap_masked-scaffold00829-abinit-gene-0.14, g46670, g32939, maker-scaffold03471-augustus-gene-0.15, g66208, maker-scaffold01912-augustus-gene-0.26, g17137, g51450, g3570, g48737, g69736, snap_masked-scaffold00305-abinit-gene-0.17, g43324, snap_masked-scaffold32004-abinit-gene-0.1, g10456, g7186, augustus_masked-scaffold35238-abinit-gene-0.0,
maker-scaffold06375-snap-gene-0.16, augustus_masked-scaffold06711-abinit-gene-0.2, g32772, g32089, g8592, maker-scaffold00142-snap-gene-0.21, g27432, g27710, g10202, g48467, maker-scaffold04929-augustus-gene-0.16, g26192, g48246, maker-scaffold02421-augustus-gene-0.12, g2074, g68255, g42967, g38981, maker-scaffold00908-augustus-gene-0.29, maker-scaffold01688-augustus-gene-0.32, augustus_masked-scaffold16526-abinit-gene-0.0, maker-scaffold16063-augustus-gene-0.4, g45299, g21849, g47461,
g7891, maker-scaffold01457-snap-gene-0.47, g41481, g63377, maker-scaffold10673-augustus-gene-0.10, augustus_masked-scaffold00012-abinit-gene-2.13, snap_masked-scaffold01544-abinit-gene-0.18, maker-scaffold05995-augustus-gene-0.14, g35507, augustus_masked-scaffold07337-abinit-gene-0.0, g18718, g38592, g61332, maker-scaffold04448-snap-gene-0.14, g69200, g78287, g2668, g26727, g40296, g10292, g65154, maker-scaffold03028-snap-gene-0.26, maker-scaffold05396-augustus-gene-0.20, snap_masked-scaffold02216-abinit-gene-0.8, g9590,
g68243, g61408, g48108, g814, g26409, g2848, g23763, g47701, g16171, maker-scaffold00247-augustus-gene-0.31, augustus_masked-scaffold09420-abinit-gene-0.0, g26209, g68737, g54610, maker-scaffold00424-augustus-gene-0.36, g16355, g73159, g14271, g30841, maker-scaffold01025-augustus-gene-0.33, g45346, g67025, augustus_masked-scaffold00047-abinit-gene-0.0, g10655, maker-scaffold06779-augustus-gene-0.10,
maker-scaffold04797-snap-gene-0.18, g6576, augustus_masked-scaffold16401-abinit-gene-0.0, g42273, g70227, maker-scaffold13880-snap-gene-0.6, augustus_masked-scaffold16115-abinit-gene-0.0, g30446, g48983, g26862, g6462, g27561, augustus_masked-scaffold01120-abinit-gene-0.13, g25239, g45082, g70435, g53661, g8646, g12254, g64628, g32315, maker-scaffold05074-augustus-gene-0.18, g62068, g37909, g6520,
g1109, g30862, g10485, maker-scaffold05820-snap-gene-0.13, g74793, g41794, g28634, g42054, augustus_masked-scaffold23485-abinit-gene-0.0, g13053, g78348, g20603, snap_masked-scaffold05985-abinit-gene-0.12, g80226, snap_masked-scaffold03151-abinit-gene-0.18, g44442, maker-scaffold04747-augustus-gene-0.15, maker-scaffold02471-snap-gene-0.29, augustus_masked-scaffold13181-abinit-gene-0.2, g10656, snap_masked-scaffold03341-abinit-gene-0.13, g60156, g41820, g25604, g55832,
g13979, g18766, g42951, g3512, augustus_masked-scaffold01362-abinit-gene-0.1, g71284, g46726, g44332, augustus_masked-scaffold05527-abinit-gene-0.2, g37068, maker-scaffold01938-augustus-gene-0.22, augustus_masked-scaffold15675-abinit-gene-0.1, g32090, maker-scaffold04484-snap-gene-0.20, g47213, augustus_masked-scaffold04775-abinit-gene-0.0, maker-scaffold04745-augustus-gene-0.12, snap_masked-scaffold00587-abinit-gene-0.34, g72270, g17311, g10455, maker-scaffold01991-augustus-gene-0.16, g64325, g49847, maker-scaffold02139-augustus-gene-0.24,
augustus_masked-scaffold05451-abinit-gene-0.7, g23449, g40223, g8967, maker-scaffold02676-augustus-gene-0.32, g1962, maker-scaffold01222-snap-gene-0.46, g65109, augustus_masked-scaffold01956-abinit-gene-0.10, g12550, maker-scaffold00713-augustus-gene-0.38, g35486, g41217, g30808, g64003, g8350, g52865, maker-scaffold16772-augustus-gene-0.7, g28794, g12524, g35839, maker-scaffold05562-snap-gene-0.24, g17359, g37067, maker-scaffold03507-snap-gene-0.27,
g32447, maker-scaffold09286-snap-gene-0.4, augustus_masked-scaffold02027-abinit-gene-0.3, g46688, maker-scaffold29023-augustus-gene-0.2, g21988, maker-scaffold03243-snap-gene-0.25, augustus_masked-scaffold00239-abinit-gene-0.7, maker-scaffold04764-snap-gene-0.15, g17395, augustus_masked-scaffold00897-abinit-gene-0.2, g8692, augustus_masked-scaffold01786-abinit-gene-0.4, g20030, g64324, g8984, maker-scaffold01878-snap-gene-0.32, augustus_masked-scaffold01605-abinit-gene-0.8, g77664, g54803, g22388, g3454, g39471, g57227, maker-scaffold04062-augustus-gene-0.22,
g31953, g17716, maker-scaffold16142-augustus-gene-0.8, g49721, g71200, maker-scaffold05153-snap-gene-0.12, g67150, g32655, g23865, augustus_masked-scaffold00191-abinit-gene-1.5, g42147, g21247, g35203, g21687, g67742, maker-scaffold09865-augustus-gene-0.10, g42963, maker-scaffold00164-snap-gene-0.27, g41760, augustus_masked-scaffold03396-abinit-gene-0.6, maker-scaffold00961-augustus-gene-0.22, g5670, g13127, maker-scaffold12244-augustus-gene-0.7, g34035,
maker-scaffold01712-snap-gene-0.22, g59994, g28257, g19041, g40318, g7855, g34669, g24444, g15707, maker-scaffold06422-snap-gene-0.6, g7939, augustus_masked-scaffold00472-abinit-gene-1.3, g57866, g38116, g50269, g18938, augustus_masked-scaffold00373-abinit-gene-1.3, g60876, maker-scaffold03477-snap-gene-0.15, g39895, g10061, maker-scaffold30656-augustus-gene-0.2, augustus_masked-scaffold01573-abinit-gene-0.13, g31177, maker-scaffold06846-augustus-gene-0.11,
maker-scaffold20074-snap-gene-0.3, snap_masked-scaffold00595-abinit-gene-1.4, augustus_masked-scaffold00373-abinit-gene-1.0, g42368, g27435, augustus_masked-scaffold00363-abinit-gene-1.2, g17477, g59010, g20163, g41637, g17277, maker-scaffold00699-augustus-gene-0.55, maker-scaffold00911-snap-gene-0.69, maker-scaffold02536-snap-gene-0.21, g12147, g73078, maker-scaffold05639-augustus-gene-0.8, maker-scaffold02513-snap-gene-0.25, g6414, augustus_masked-scaffold06329-abinit-gene-0.2, g48472, g1362, g47448, g20690, g52269,
maker-scaffold03428-snap-gene-0.16

Regulon: maker-scaffold02930-augustus-gene-0.12 targets
